EMBL GEMs Tatumella saanichensis NML 06 3099: Arginine and proline metabolism
Organism: Tatumella saanichensis NML 06 3099
41 reactions and 42 genes.
The model file names no subsystems; reactions are grouped by the subsystem or pathway that their identifiers have in BiGG, VMH, KEGG or MetaCyc, so a group may be only a fragment of its pathway.

reaction | equation | compartment | EC | gene rule | PMID
Acetylornithine deacetylase | N2-Acetyl-L-ornithine + H2O → Acetate + Ornithine | cytosol | 3.5.1.16 | WP_029684527.1 or WP_029685097.1 | -
Ornithine carbamoyltransferase | Carbamoyl phosphate + Ornithine ⇌ L-Citrulline + H+ + Phosphate | cytosol | 2.1.3.3 | WP_029686351.1 | -
Argininosuccinate synthase | L-Aspartate + ATP + L-Citrulline → AMP + N(omega)-(L-Arginino)succinate + H+ + Diphosphate | cytosol | 6.3.4.5 | WP_029685100.1 or WP_029685101.1 | -
Argininosuccinate lyase | N(omega)-(L-Arginino)succinate ⇌ L-Arginine + Fumarate | cytosol | 4.3.2.1 | WP_029685101.1 | -
Arginine decarboxylase | L-Arginine + H+ → Agmatine + CO2 | cytosol | 4.1.1.19 | WP_029684342.1 | -
Agmatinase | Agmatine + H2O → Putrescine + Urea | cytosol | 3.5.3.11 | WP_029684344.1 | -
Putrescine Transaminase | 2-Oxoglutarate + Putrescine → 4-Aminobutanal + L-Glutamate | cytosol | 2.6.1.82 | - | -
Aminobutyraldehyde dehydrogenase | 4-Aminobutanal + H2O + NAD+ → 4-Aminobutanoate + 2 H+ + NADH | cytosol | 1.2.1.3 | WP_029686030.1 | -
4-aminobutyrate transaminase | 4-Aminobutanoate + 2-Oxoglutarate → L-Glutamate + Succinic semialdehyde | cytosol | 2.6.1.19 | WP_029684522.1 or WP_029686019.1 | -
N-acetylglutamate synthase | Acetyl-CoA + L-Glutamate → N-Acetyl-L-glutamate + CoA + H+ | cytosol | 2.3.1.1 | WP_084689012.1 | -
Acetylglutamate kinase | N-Acetyl-L-glutamate + ATP → N-Acetyl-L-glutamyl 5-phosphate + ADP | cytosol | 2.7.2.8 | WP_029685099.1 | -
N-acetyl-g-glutamyl-phosphate reductase | N-Acetyl-L-glutamate 5-semialdehyde + NADP+ + Phosphate ⇌ N-Acetyl-L-glutamyl 5-phosphate + H+ + NADPH | cytosol | 1.2.1.38 | WP_029685098.1 | -
Acetylornithine transaminase | N2-Acetyl-L-ornithine + 2-Oxoglutarate ⇌ N-Acetyl-L-glutamate 5-semialdehyde + L-Glutamate | cytosol | 2.6.1.11 | WP_029685394.1 | -
N-acetylornithine deacetylase | N-Acetyl-L-glutamate 5-semialdehyde + H2O → Acetate + L-Glutamate 5-semialdehyde | cytosol | - | WP_029684527.1 or WP_029685097.1 | -
L-glutamate 5-semialdehyde dehydratase (spontaneous) | L-Glutamate 5-semialdehyde → 1-Pyrroline-5-carboxylate + H+ + H2O | cytosol | - | none (spontaneous) | -
1-pyrroline-5-carboxylate dehydrogenase | 1-Pyrroline-5-carboxylate + 2 H2O + NAD+ → L-Glutamate + H+ + NADH | cytosol | 1.5.1.12 | WP_084689073.1 | -
Glutamate 5-kinase | ATP + L-Glutamate → ADP + L-Glutamate 5-phosphate | cytosol | 2.7.2.11 | WP_029687160.1 | -
Glutamate-5-semialdehyde dehydrogenase | L-Glutamate 5-phosphate + H+ + NADPH → L-Glutamate 5-semialdehyde + NADP+ + Phosphate | cytosol | 1.2.1.41 | WP_029687159.1 | -
2-keto-4-methylthiobutyrate transamination | L-Glutamate + 2-keto-4-methylthiobutyrate → 2-Oxoglutarate + L-Methionine | cytosol | 2.6.1.5, 2.6.1.57 | WP_029685643.1 or WP_029686466.1 | -
Succinylornithine transaminase | 2-Oxoglutarate + N2-Succinyl-L-ornithine → L-Glutamate + N2-Succinyl-L-glutamate 5-semialdehyde | cytosol | 2.6.1.81 | WP_029685394.1 or WP_029686010.1 | -
Succinylglutamic semialdehyde dehydrogenase | H2O + NAD+ + N2-Succinyl-L-glutamate 5-semialdehyde → 2 H+ + NADH + N2-Succinyl-L-glutamate | cytosol | 1.2.1.71 | WP_029686009.1 | -
Succinylglutamate desuccinylase | H2O + N2-Succinyl-L-glutamate → L-Glutamate + Succinate | cytosol | 3.5.1.96 | WP_029686011.1 | -
Pyrroline-5-carboxylate reductase | 1-Pyrroline-5-carboxylate + 2 H+ + NADPH → NADP+ + L-Proline | cytosol | 1.5.1.2 | WP_029686402.1 | -
Proline dehydrogenase | FAD + L-Proline → 1-Pyrroline-5-carboxylate + FADH2 + H+ | cytosol | 1.5.99.8 | WP_084689073.1 | -
Succinate-semialdehyde dehydrogenase (NAD) | H2O + NAD+ + Succinic semialdehyde → 2 H+ + NADH + Succinate | cytosol | 1.2.1.24 | WP_029684520.1 or WP_029686692.1 or WP_051150794.1 | -
Succinate-semialdehyde dehydrogenase (NADP) | H2O + NADP+ + Succinic semialdehyde → 2 H+ + NADPH + Succinate | cytosol | 1.2.1.79 | WP_029684520.1 or WP_029686129.1 or WP_029686692.1 or WP_051150794.1 | -
Spermidine synthase | S-Adenosylmethioninamine + Putrescine → 5-Methylthioadenosine + H+ + Spermidine | cytosol | 2.5.1.16 | WP_029684650.1 | -
Methylthioadenosine nucleosidase | 5-Methylthioadenosine + H2O → 5-Methylthio-D-ribose + Adenine | cytosol | 3.2.2.9 | WP_029685193.1 | -
5-methylthioribose kinase | 5-Methylthio-D-ribose + ATP → ADP + H+ + 5-Methylthio-5-deoxy-D-ribose 1-phosphate | cytosol | 2.7.1.100 | WP_029687171.1 | -
5-methylthioribose-1-phosphate isomerase | 5-Methylthio-5-deoxy-D-ribose 1-phosphate ⇌ 5-Methylthio-5-deoxy-D-ribulose 1-phosphate | cytosol | 5.3.1.23 | WP_029687173.1 | -
5-Methylthio-5-deoxy-D-ribulose 1-phosphate dehydratase | 5-Methylthio-5-deoxy-D-ribulose 1-phosphate → H2O + 2,3-diketo-5-methylthio-1-phosphopentane | cytosol | 4.2.1.109 | WP_029684915.1 | -
2,3-diketo-5-methylthio-1-phosphopentane degradation reaction | 3 H2O + 2 NAD+ + 2,3-diketo-5-methylthio-1-phosphopentane → Formate + 4 H+ + 2 NADH + Phosphate + 2-keto-4-methylthiobutyrate | cytosol | - | - | -
Glutathionylspermidine synthetase | ATP + Reduced glutathione + Spermidine → ADP + Glutathionylspermidine + H+ + Phosphate | cytosol | 6.3.1.8, 6.3.1.9 | WP_029686050.1 | -
Glutathionylspermidine amidase | Glutathionylspermidine + H2O → Reduced glutathione + Spermidine | cytosol | 3.5.1.-, 3.5.1.78 | WP_029686050.1 | -
Arginine succinyltransferase | L-Arginine + Succinyl-CoA → CoA + H+ + N2-Succinyl-L-arginine | cytosol | 2.3.1.109 | WP_029686008.1 | -
Succinylarginine dihydrolase | 2 H+ + 2 H2O + N2-Succinyl-L-arginine → CO2 + 2 Ammonium + N2-Succinyl-L-ornithine | cytosol | 3.5.3.23 | WP_029686010.1 | -
Ornithine Decarboxylase | H+ + Ornithine → CO2 + Putrescine | cytosol | 4.1.1.17 | WP_029684323.1 | -
Adenosylmethionine decarboxylase | S-Adenosyl-L-methionine + H+ → S-Adenosylmethioninamine + CO2 | cytosol | 4.1.1.50 | WP_029684649.1 | -
Aminopeptidase (pro-gly) | H2O + L-Prolinylglycine → Glycine + L-Proline | cytosol | - | WP_029684666.1 or WP_029684989.1 or WP_029686365.1 or WP_029687164.1 | -
Arginine decarboxylase | L-Arginine + H+ → Agmatine + CO2 | periplasm | 4.1.1.19 | WP_029684342.1 | -
Carbamoyl-phosphate synthase (glutamine-hydrolysing) | 2 ATP + L-Glutamine + H2O + Bicarbonate → 2 ADP + Carbamoyl phosphate + L-Glutamate + 2 H+ + Phosphate | cytosol | 6.3.5.5 | WP_029684587.1 or WP_084689017.1 or (WP_029684587.1 and WP_084689017.1) | -

Genes: WP_029684522.1, WP_029686019.1, WP_029686030.1, WP_029685099.1, WP_084689012.1, WP_029684527.1, WP_029685097.1, WP_029685394.1, WP_029684649.1, WP_029684344.1, WP_029685098.1, WP_029684666.1, WP_029684989.1, WP_029686365.1, WP_029687164.1, WP_029684342.1, WP_029685101.1, WP_029685100.1, WP_029686008.1, WP_029684587.1, WP_084689017.1, WP_029687159.1, WP_029687160.1, WP_029686050.1, WP_029684915.1, WP_029685193.1, WP_029687173.1, WP_029687171.1, WP_029686351.1, WP_029684323.1, WP_084689073.1, WP_029686402.1, WP_029686010.1, WP_029686011.1, WP_029686009.1, WP_029684650.1, WP_029684520.1, WP_029686692.1, WP_051150794.1, WP_029686129.1, WP_029685643.1, WP_029686466.1